Organism: Anthoceros agrestis
Source: MapMan bin assignment (PLAZA 5.0)

Component CAP-D2A (1):
AagrBONN_evm.TU.Sc2ySwM_362.2771

Component CAP-G (1):
AagrBONN_evm.TU.Sc2ySwM_228.4009

Component CAP-H (1):
AagrBONN_evm.TU.Sc2ySwM_228.2537

MapMan bin: Cell cycle organisation > mitosis and meiosis > chromatin condensation > condensin I complex
Identifier: 13.3.1.2
Parent bin: Cell cycle organisation > mitosis and meiosis > chromatin condensation
Child terms with annotated genes: Cell cycle organisation > mitosis and meiosis > chromatin condensation > condensin I complex > component CAP-D2A (1); Cell cycle organisation > mitosis and meiosis > chromatin condensation > condensin I complex > component CAP-G (1); Cell cycle organisation > mitosis and meiosis > chromatin condensation > condensin I complex > component CAP-H (1)
